D-alanine biosynthesis in Bifidobacterium felsineum

Class: Amino-acid biosynthesis. Proteins placed by automatic annotation (unreviewed entries).

Sub-pathway: D-alanine from L-alanine
Step 1 of 1: alanine racemase (EC 5.1.1.1). Genes: alr (CSQ86_07355, A0A2M9HJC8)
  L-alanine = D-alanine [RHEA:20249]
